Root gravitropism

Organism: Trifolium pratense
Source: Plant Reactome R-TPR-9928372; GO: gravitropism (GO:0009630)

Inferred computationally, by protein orthology, from the curated rice pathway; names of forms and residue numbers follow that pathway's proteins.

Parent pathway: Gravitropism under normal or artificial gravity environments
Contains the pathways:
- Starch biosynthesis
- Gravity sensing and statolith sedimentation
- Polar auxin transport
- Root angle formation: elongation and curvature response

Participating genes (sub-pathways included) (54): LOC123891548, LOC123892966, LOC123894318, LOC123895704, LOC123897734, LOC123899214, LOC123899288, LOC123902683, LOC123902911, LOC123905750, LOC123908427, LOC123909151, LOC123909948, LOC123911224, LOC123914005, LOC123918061, LOC123919810, LOC123919887, Tp57577_TGAC_v2_gene1269, Tp57577_TGAC_v2_gene1271, Tp57577_TGAC_v2_gene12866, Tp57577_TGAC_v2_gene13856, Tp57577_TGAC_v2_gene14440, Tp57577_TGAC_v2_gene16129, Tp57577_TGAC_v2_gene17409, Tp57577_TGAC_v2_gene18118, Tp57577_TGAC_v2_gene1920, Tp57577_TGAC_v2_gene19389, Tp57577_TGAC_v2_gene19537, Tp57577_TGAC_v2_gene19833, Tp57577_TGAC_v2_gene20154, Tp57577_TGAC_v2_gene24103, Tp57577_TGAC_v2_gene24224, Tp57577_TGAC_v2_gene29098, Tp57577_TGAC_v2_gene3011, Tp57577_TGAC_v2_gene3013, Tp57577_TGAC_v2_gene31741, Tp57577_TGAC_v2_gene33102, Tp57577_TGAC_v2_gene33227, Tp57577_TGAC_v2_gene33647, Tp57577_TGAC_v2_gene34986, Tp57577_TGAC_v2_gene37065, Tp57577_TGAC_v2_gene3740, Tp57577_TGAC_v2_gene38283, Tp57577_TGAC_v2_gene39559, Tp57577_TGAC_v2_gene40476, Tp57577_TGAC_v2_gene4839, Tp57577_TGAC_v2_gene5390, Tp57577_TGAC_v2_gene5419, Tp57577_TGAC_v2_gene5430, Tp57577_TGAC_v2_gene6086, Tp57577_TGAC_v2_gene8390, Tp57577_TGAC_v2_gene8420, Tp57577_TGAC_v2_gene8813
Oryza sativa Japonica Group genes: CPK13, CPK5, RBOHE, RBOHF